Tetrahydrofolate interconversion in Alkaliphilus pronyensis

Class: One-carbon metabolism. Proteins placed by automatic annotation (unreviewed entries).

Member: glycine hydroxymethyltransferase (EC 2.1.2.1). Genes: glyA (F8154_03065, A0A6I0FDZ8)
  (6R)-5,10-methylene-5,6,7,8-tetrahydrofolate + glycine + H2O = (6S)-5,6,7,8-tetrahydrofolate + L-serine [RHEA:15481]
Member: formate--tetrahydrofolate ligase (EC 6.3.4.3). Genes: fhs (F8154_04485, A0A6I0FBT6), fhs (F8154_04460, A0A6I0FC25)
  (6S)-5,6,7,8-tetrahydrofolate + formate + ATP = (6R)-10-formyltetrahydrofolate + ADP + phosphate [RHEA:20221]
Member: methenyltetrahydrofolate cyclohydrolase (EC 3.5.4.9); methylenetetrahydrofolate dehydrogenase (NADP(+)) (EC 1.5.1.5). Genes: folD (F8154_03590, A0A6I0F642)
  (6R)-5,10-methenyltetrahydrofolate + H2O = (6R)-10-formyltetrahydrofolate + H(+) [RHEA:23700]
  (6R)-5,10-methylene-5,6,7,8-tetrahydrofolate + NADP(+) = (6R)-5,10-methenyltetrahydrofolate + NADPH [RHEA:22812]
